Organism: Gordonia effusa NBRC 100432. Proteins placed by automatic annotation (unreviewed entries).

Sub-pathway: dUMP from dCTP
Step 1 of 1: dCTP deaminase (dUMP-forming) (EC 3.5.4.30). Genes: dcd (GOEFS_018_01090, H0QW76)
  dCTP + 2 H2O = dUMP + NH4(+) + diphosphate [RHEA:19205]

Sub-pathway: dUMP from dCTP (dUTP route)
Step 2 of 2: dUTP diphosphatase (EC 3.6.1.23). Genes: dut (GOEFS_042_00100, H0QYL8)
  dUTP + H2O = dUMP + diphosphate + H(+) [RHEA:10248]

Pathway: dUMP biosynthesis (pyrimidine metabolism) in Gordonia effusa NBRC 100432.
